A KEGG organism pathway
Organism: Rubrobacter xylanophilus (Prokaryotes > Bacteria > Actinomycetota > Rubrobacter)
Derived from the reference map by orthology, which does not show that the pathway is active here.

## Reaction sequence 1
Step 1: L-Glutamate => N-Acetyl-L-glutamate. Acetyl-CoA + L-Glutamate <=> CoA + N-Acetyl-L-glutamate (R00259, EC 2.3.1.1). Catalysed by amino-acid N-acetyltransferase: Rxyl_2877; glutamate N-acetyltransferase / amino-acid N-acetyltransferase: Rxyl_2886.
Step 2: N-Acetyl-L-glutamate => N-Acetyl-L-glutamate 5-phosphate. ATP + N-Acetyl-L-glutamate <=> ADP + N-Acetyl-L-glutamate 5-phosphate (R02649, EC 2.7.2.8). Catalysed by acetylglutamate kinase: Rxyl_2887.
Step 3: N-Acetyl-L-glutamate 5-phosphate => N-Acetyl-L-glutamate 5-semialdehyde. N-Acetyl-L-glutamate 5-semialdehyde + Orthophosphate + NADP+ <=> N-Acetyl-L-glutamate 5-phosphate + NADPH + H+ (R03443, EC 1.2.1.38). Catalysed by N-acetyl-gamma-glutamyl-phosphate reductase: Rxyl_2885.
Step 4: N-Acetyl-L-glutamate 5-semialdehyde => N-Acetylornithine. N-Acetylornithine + 2-Oxoglutarate <=> N-Acetyl-L-glutamate 5-semialdehyde + L-Glutamate (R02283, EC 2.6.1.11). Catalysed by acetylornithine/N-succinyldiaminopimelate aminotransferase: Rxyl_2888.
Step 5: N-Acetylornithine => L-Ornithine. N-Acetylornithine + H2O <=> Acetate + L-Ornithine (R00669, EC 3.5.1.16). Catalysed by acetylornithine deacetylase: Rxyl_1036. Alternatively: N-Acetylornithine + L-Glutamate <=> L-Ornithine + N-Acetyl-L-glutamate (R02282, EC 2.3.1.35). Catalysed by glutamate N-acetyltransferase / amino-acid N-acetyltransferase: Rxyl_2886.

## Reaction sequence 2
Step 1: Carbamoyl phosphate + L-Ornithine => L-Citrulline. Carbamoyl phosphate + L-Ornithine <=> Orthophosphate + L-Citrulline (R01398, EC 2.1.3.3). Catalysed by ornithine carbamoyltransferase: Rxyl_2889.
Step 2: L-Citrulline + L-Aspartate => N-(L-Arginino)succinate. ATP + L-Citrulline + L-Aspartate <=> AMP + Diphosphate + N-(L-Arginino)succinate (R01954, EC 6.3.4.5). Catalysed by argininosuccinate synthase: Rxyl_2882.
Step 3: N-(L-Arginino)succinate => L-Arginine + Fumarate. N-(L-Arginino)succinate <=> Fumarate + L-Arginine (R01086, EC 4.3.2.1). Catalysed by argininosuccinate lyase: Rxyl_0979.

## Reaction sequence 3 (genes listed for only part of it)
Step 1: Ammonia => L-Glutamine. ATP + L-Glutamate + Ammonia <=> ADP + Orthophosphate + L-Glutamine (R00253, EC 6.3.1.2). Catalysed by glutamine synthetase: Rxyl_1031, Rxyl_1125, Rxyl_2498, Rxyl_3196.
Step 2: L-Glutamine => Carbamoyl phosphate. 2 ATP + L-Glutamine + HCO3- + H2O <=> 2 ADP + Orthophosphate + L-Glutamate + Carbamoyl phosphate (R00575, EC 6.3.5.5). Catalysed by carbamoyl-phosphate synthase large subunit: Rxyl_1477; carbamoyl-phosphate synthase small subunit: Rxyl_1478.
Step 3: Carbamoyl phosphate => L-Citrulline. Reaction R01398 (Rxyl_2889), as in step 1 of reaction sequence 2.
Step 4: L-Citrulline => N-(L-Arginino)succinate. Reaction R01954 (Rxyl_2882), as in step 2 of reaction sequence 2.
Step 5: N-(L-Arginino)succinate => L-Arginine. Reaction R01086 (Rxyl_0979), as in step 3 of reaction sequence 2.
Step 6: L-Arginine => CO2 + Ammonia. Reaction R13308. No gene is listed for this step.

## Further reactions
* N-Acetyl-L-citrulline => L-Citrulline. N-Acetyl-L-citrulline + H2O <=> Acetate + L-Citrulline (R09107, EC 3.5.1.16). Catalysed by acetylornithine deacetylase: Rxyl_1036.
* L-Arginine => L-Ornithine + Urea. L-Arginine + H2O <=> L-Ornithine + Urea (R00551, EC 3.5.3.1). Catalysed by arginase: Rxyl_1270.
* L-Glutamate <=> Ammonia. L-Glutamate + NAD+ + H2O <=> 2-Oxoglutarate + Ammonia + NADH + H+ (R00243, EC 1.4.1.2). Catalysed by glutamate dehydrogenase: Rxyl_2529.
* Ammonia <=> Carbamoyl phosphate. ATP + Ammonia + HCO3- <=> ADP + Carbamoyl phosphate + H2O (R00150, EC 2.7.2.2). Catalysed by carbamate kinase: Rxyl_2848.
* L-Glutamine => Ammonia. L-Glutamine + H2O <=> L-Glutamate + Ammonia (R00256, EC 3.5.1.2, 6.3.5.5). Catalysed by carbamoyl-phosphate synthase large subunit: Rxyl_1477; carbamoyl-phosphate synthase small subunit: Rxyl_1478; phosphoribosylformylglycinamidine synthase subunit PurQ / glutaminase: Rxyl_0995.

Name of this pathway: Arginine biosynthesis - Rubrobacter xylanophilus
KEGG pathway rxy00220
Class: Metabolism > Amino acid metabolism

## Modules complete in this genome
* Ornithine biosynthesis, glutamate => ornithine (M00028)
* Arginine biosynthesis, ornithine => arginine (M00844)
